XMP biosynthesis via de novo pathway in Vibrio marinisediminis

Class: Purine metabolism. Proteins placed by automatic annotation (unreviewed entries).

Sub-pathway: XMP from IMP
Step 1 of 1: IMP dehydrogenase (EC 1.1.1.205). Genes: guaB (H2O73_17805, A0A7W2FTZ5)
  IMP + NAD(+) + H2O = XMP + NADH + H(+) [RHEA:11708]
